Organism: Chlorocebus sabaeus
Source: Rat Genome Database Pathway Ontology annotations
Evidence codes: ISO sequence orthology

Genes annotated directly (3):
- CDK15 (cyclin dependent kinase 15): ISO PMID:23095888
- WNT1 (Wnt family member 1): ISO PMID:9353119
- WNT10A (Wnt family member 10A): ISO; ISO PMID:17286598

Genes annotated directly: ISO (30):
- FZD10 (frizzled class receptor 10)
- WNT11 (Wnt family member 11)
- FZD9 (frizzled class receptor 9)
- WNT8B (Wnt family member 8B)
- WNT16 (Wnt family member 16)
- WNT7A (Wnt family member 7A)
- WNT6 (Wnt family member 6)
- WNT5B (Wnt family member 5B)
- DVL3 (dishevelled segment polarity protein 3)
- WNT10B (Wnt family member 10B)
- WNT9A (Wnt family member 9A)
- FZD2 (frizzled class receptor 2)
- FZD8 (frizzled class receptor 8)
- FZD7 (frizzled class receptor 7)
- WNT4 (Wnt family member 4)
- FZD3 (frizzled class receptor 3)
- WNT2 (Wnt family member 2)
- DVL1 (dishevelled segment polarity protein 1)
- FZD5 (frizzled class receptor 5)
- WNT9B (Wnt family member 9B)
- WNT8A (Wnt family member 8A)
- DVL2 (dishevelled segment polarity protein 2)
- WNT5A (Wnt family member 5A)
- WNT3A (Wnt family member 3A)
- FZD4 (frizzled class receptor 4)
- WNT3 (Wnt family member 3)
- WNT2B (Wnt family member 2B)
- WNT7B (Wnt family member 7B)
- FZD1 (frizzled class receptor 1)
- FZD6 (frizzled class receptor 6)

Further genes annotated to more specific terms (80):
APC ARRB2 AXIN1 AXIN2 BTRC CAMK2A CAV1 CDC42 CELSR1 CHD7 CREBBP CSNK1A1 CSNK1G1 CTHRC1 CTNNB1 CUL3 DAAM1 DKK1 DKK2 DKK4 FLNA FRZB GSK3A GSK3B KLHL12
KREMEN1 KREMEN2 LEF1 LGR4 LGR5 LRP5 LRP6 MAP3K1 MAP3K7 MAPK10 MAPK8 MAPK9 NDP NFATC2 NKD2 NLK PI4K2A PIP5K1B PORCN PPARG PPP2R5A PRICKLE1 PRKCZ PTK7 RAC1
RANBP3 RHOA RNF43 ROCK1 ROR2 RSPO1 RSPO2 RSPO3 RSPO4 SCRIB SETDB1 SFRP1 SFRP2 SFRP4 SFRP5 SMARCA4 SOST SOSTDC1 TAB1 TAB2 TCF7 TCF7L1 TCF7L2 TMEM67 TSC2
VANGL2 WIF1 WLS YES1 ZNRF3

Pathway: Wnt signaling pathway
The secreted glycoproteins of the Wnt family regulate a wide spectrum of developmental processes and they are also playing important roles in the adult organism. Deregulation of Wnt cascades has oncogenic effects and is responsible for tumorigenesis in adults.
Identifier: PW:0000008
Parent terms: is a signaling pathway pertinent to development; is a glycoprotein signaling pathway
Child terms with annotated genes: Wnt signaling, canonical pathway (76); Wnt signaling, non-canonical pathway (42); altered Wnt signaling pathway (8)
